One subsystem of Gut microbiome atlas model msp_0085, a genome-scale metabolic model of unclassified Eisenbergiella (metagenomic species pangenome msp_0085): 12 reactions.
The model file names no subsystems; reactions are grouped by the subsystem or pathway that their identifiers have in BiGG, VMH, KEGG or MetaCyc, so a group may be only a fragment of its pathway.

1. rxn00735, EC 1.1.1.85
   NADH + CO2 + 2-Oxobutyrate <=> NAD + D-erythro-3-Methylmalate  (cytosol)

2. rxn02751
   H2O + Citraconate <=> D-erythro-3-Methylmalate  (cytosol)

3. 3-Carboxy-3-hydroxy-4-methylpentanoate 3-methyl-2-oxobutanoate-lyase, EC 2.3.3.13, 4.1.3.12
   H2O + Acetyl-CoA + 3-Methyl-2-oxobutanoate => CoA + H+ + 2-Isopropylmalate  (cytosol)

4. 2-Isopropylmalate hydro-lyase, EC 4.2.1.33
   2-Isopropylmalate <=> H2O + 2-Isopropylmaleate  (cytosol)

5. 3-Isopropylmalate hydro-lyase, EC 4.2.1.33
   3-Isopropylmalate <=> H2O + 2-Isopropylmaleate  (cytosol)

6. (R)-2-Methylmalate hydro-lyase, EC 4.2.1.35
   D-Citramalate <=> H2O + Citraconate  (cytosol)

7. 3-Isopropylmalate:NAD+ oxidoreductase, EC 1.1.1.85
   NAD + 3-Isopropylmalate <=> NADH + H+ + 2-isopropyl-3-oxosuccinate  (cytosol)

8. (R)-2,3-Dihydroxy-3-methylbutanoate:NADP+ oxidoreductase, EC 1.1.1.86
   NADPH + H+ + 2-Oxo-3-hydroxyisovalerate => NADP + 2,3-Dihydroxy-isovalerate  (cytosol)

9. 2-aceto-2-hydroxybutanoate synthase, EC 4.1.3.18
   Pyruvate + H+ + 2-Oxobutyrate => CO2 + 2-Aceto-2-hydroxybutanoate  (cytosol)

10. (S)-2-Aceto-2-hydroxybutanoate:NADP+ oxidoreductase (isomerizing), EC 1.1.1.86, 5.4.99.3
   2-Aceto-2-hydroxybutanoate <=> (R)-3-Hydroxy-3-methyl-2-oxopentanoate  (cytosol)

11. (R)-2,3-Dihydroxy-3-methylpentanoate:NADP+ oxidoreductase, EC 1.1.1.86
   NADPH + H+ + (R)-3-Hydroxy-3-methyl-2-oxopentanoate => NADP + 2,3-Dihydroxy-3-methylvalerate  (cytosol)

12. (R)-2,3-Dihydroxy-3-methylpentanoate hydro-lyase, EC 4.2.1.9
   2,3-Dihydroxy-3-methylvalerate => H2O + 3MOP  (cytosol)

Subsystem: Valine, leucine and isoleucine biosynthesis